Translation factors in Tepidiforma bonchosmolovskayae 3753O

Genome GCF_008838325.1 (Chloroflexota); 10 of 21 orthologous groups present.

- TufA, Translation elongation factor EF-Tu, a GTPase (COG0050): Tbon_RS01390 (WP_158065949.1, 399 aa)
- Pth, Peptidyl-tRNA hydrolase (COG0193; EC 3.1.1.29): Tbon_RS02530 (WP_158066149.1, 210 aa)
  an N-acyl-L-alpha-aminoacyl-tRNA + H2O = an N-acyl-L-amino acid + a tRNA + H(+)
- PrfA, Protein chain release factor RF1 (COG0216): Tbon_RS12715 (WP_158068041.1, 358 aa)
- Efp, Translation elongation factor P (EF-P)/translation initiation factor 5A (eIF-5A) (COG0231): Tbon_RS10885 (WP_098504402.1, 186 aa)
- Tsf, Translation elongation factor EF-Ts (COG0264): Tbon_RS12365 (WP_225734629.1, 169 aa)
- InfC, Translation initiation factor IF-3 (COG0290): Tbon_RS10600 (WP_225734603.1, 234 aa)
- InfA, Translation initiation factor IF-1 (COG0361): Tbon_RS05985 (WP_098502711.1, 72 aa), Tbon_RS09500 (WP_098504661.1, 72 aa)
- FusA, Translation elongation factor EF-G, a GTPase (COG0480): Tbon_RS00685 (WP_158065830.1, 687 aa), Tbon_RS09370 (WP_158067460.1, 691 aa)
- InfB, Translation initiation factor IF-2, a GTPase (COG0532): Tbon_RS11305 (WP_158067804.1, 592 aa)
- PrfB, Protein chain release factor PrfB (COG1186): Tbon_RS02395 (WP_158066129.1, 368 aa)
Not found in this genome: SUI1 (COG0023), SUI2 (COG1093), GCD2 (COG1184), eRF1 (COG1503), GCD7 (COG1601), TIF6 (COG1976), EFB1 (COG2092), SelB (COG3276), PrfC (COG4108), TEF1 (COG5256), GCD11 (COG5257)
